Starch and sucrose metabolism in Bacillus farraginis DSM 16013
Subsystem of EMBL GEMs Bacillus farraginis DSM 16013, a genome-scale metabolic model of Bacillus farraginis DSM 16013. It holds 4 reactions and 4 genes.
The model file names no subsystems; reactions are grouped by the subsystem or pathway that their identifiers have in BiGG, VMH, KEGG or MetaCyc, so a group may be only a fragment of its pathway.

1. Beta-glucoside kinase (BGLK)
   ATP + H2O + Cellobiose → ADP + D-Glucose 6-phosphate + D-Glucose + H+  (cytosol)
   Genes: WP_058004680.1

2. Beta-fructofuranosidase (FFSD1r)
   H2O + Alpha,alpha'-Trehalose 6-phosphate → D-Fructose + D-Glucose 6-phosphate  (cytosol)
   Genes: WP_058004922.1

3. Maltose 6  phosphate glucosidase (MAL6PG), EC 3.2.1.122
   H2O + Maltose 6'-phosphate → D-Glucose 6-phosphate + D-Glucose  (cytosol)
   Genes: WP_058004922.1

4. Alpha glucosidase (MALT), EC 3.2.1.20
   H2O + Maltose → 2 D-Glucose  (cytosol)
   Genes: WP_058002836.1 or WP_058002837.1

Genes: WP_058004680.1, WP_058004922.1, WP_058002836.1, WP_058002837.1